Organism: Phycicoccus endophyticus. Proteins placed by automatic annotation (unreviewed entries).

Sub-pathway: L-homocysteine from O-succinyl-L-homoserine
Step 1 of 1. Genes: metZ (H9L10_04715, A0A7G9R411)
  O-succinyl-L-homoserine + hydrogen sulfide = L-homocysteine + succinate [RHEA:27826]

Sub-pathway: L-homoserine from L-aspartate
Step 1 of 3: aspartate kinase (EC 2.7.2.4). Genes: H9L10_11840 (A0A7G9R026)
  L-aspartate + ATP = 4-phospho-L-aspartate + ADP [RHEA:23776]
Step 2 of 3: aspartate-semialdehyde dehydrogenase (EC 1.2.1.11). Genes: H9L10_11835 (A0A7G9R025), asd (H9L10_04410, A0A7G9R3W1)
  L-aspartate 4-semialdehyde + phosphate + NADP(+) = 4-phospho-L-aspartate + NADPH + H(+) [RHEA:24284]
Step 3 of 3: homoserine dehydrogenase (EC 1.1.1.3). Genes: H9L10_08815 (A0A7G9QYL9)
  L-homoserine + NAD(+) = L-aspartate 4-semialdehyde + NADH + H(+) [RHEA:15757]
  L-homoserine + NADP(+) = L-aspartate 4-semialdehyde + NADPH + H(+) [RHEA:15761]

Sub-pathway: O-acetyl-L-homoserine from L-homoserine
Step 1 of 1: homoserine O-acetyltransferase (EC 2.3.1.31). Genes: metXA (H9L10_07305, A0A7G9R558)
  L-homoserine + acetyl-CoA = O-acetyl-L-homoserine + CoA [RHEA:13701]

Pathway: L-methionine biosynthesis via de novo pathway (amino-acid biosynthesis) in Phycicoccus endophyticus.
